Organism: Jejuibacter calystegiae. Proteins placed by automatic annotation (unreviewed entries).

Member: D-alanine--D-alanine ligase (EC 6.3.2.4). Genes: ddl (FEM41_09515, A0A4P8YGX4), ddlA (FEM41_24310, A0A4P8YQW5)
  2 D-alanine + ATP = D-alanyl-D-alanine + ADP + phosphate + H(+) [RHEA:11224]
Member: UDP-N-acetylmuramate dehydrogenase (EC 1.3.1.98). Genes: murB (FEM41_06910, A0A4P8YFP1)
  UDP-N-acetyl-alpha-D-muramate + NADP(+) = UDP-N-acetyl-3-O-(1-carboxyvinyl)-alpha-D-glucosamine + NADPH + H(+) [RHEA:12248]
Member: glutamate racemase (EC 5.1.1.3). Genes: murI (FEM41_06450, A0A4P8YIA7)
  L-glutamate = D-glutamate [RHEA:12813]
Member: UDP-N-acetylmuramoyl-L-alanine--D-glutamate ligase (EC 6.3.2.9). Genes: murD (FEM41_09495, A0A4V1G7J5)
  UDP-N-acetyl-alpha-D-muramoyl-L-alanine + D-glutamate + ATP = UDP-N-acetyl-alpha-D-muramoyl-L-alanyl-D-glutamate + ADP + phosphate + H(+) [RHEA:16429]
Member: UDP-N-acetylglucosamine 1-carboxyvinyltransferase (EC 2.5.1.7). Genes: murA (FEM41_02800, A0A4P8YFT8)
  phosphoenolpyruvate + UDP-N-acetyl-alpha-D-glucosamine = UDP-N-acetyl-3-O-(1-carboxyvinyl)-alpha-D-glucosamine + phosphate [RHEA:18681]
Member: UDP-N-acetylmuramate--L-alanine ligase (EC 6.3.2.8). Genes: murC (FEM41_09510, A0A4P8YH25)
  UDP-N-acetyl-alpha-D-muramate + L-alanine + ATP = UDP-N-acetyl-alpha-D-muramoyl-L-alanine + ADP + phosphate + H(+) [RHEA:23372]
Member: UDP-N-acetylmuramoyl-L-alanyl-D-glutamate--2,6-diaminopimelate ligase (EC 6.3.2.13). Genes: murE (FEM41_09480, A0A4P8YJQ4)
  UDP-N-acetyl-alpha-D-muramoyl-L-alanyl-D-glutamate + meso-2,6-diaminopimelate + ATP = UDP-N-acetyl-alpha-D-muramoyl-L-alanyl-gamma-D-glutamyl-meso-2,6-diaminopimelate + ADP + phosphate + H(+) [RHEA:23676]
Member: peptidoglycan glycosyltransferase (EC 2.4.99.28). Genes: mtgA (FEM41_02895, A0A4P8YDK6), mrcA (FEM41_03635, A0A4P8YG03), mrcB (FEM41_09895, A0A4P8YH88), ftsW (FEM41_09500, A0A4P8YJD2), mrdB (FEM41_13110, A0A4P8YK88)
  [GlcNAc-(1->4)-Mur2Ac(oyl-L-Ala-gamma-D-Glu-L-Lys-D-Ala-D-Ala)](n)-di-trans,octa-cis-undecaprenyl diphosphate + beta-D-GlcNAc-(1->4)-Mur2Ac(oyl-L-Ala-gamma-D-Glu-L-Lys-D-Ala-D-Ala)-di-trans,octa-cis-undecaprenyl diphosphate = [GlcNAc-(1->4)-Mur2Ac(oyl-L-Ala-gamma-D-Glu-L-Lys-D-Ala-D-Ala)](n+1)-di-trans,octa-cis-undecaprenyl diphosphate + di-trans,octa-cis-undecaprenyl diphosphate + H(+) [RHEA:23708]
Member: UDP-N-acetylmuramoyl-tripeptide--D-alanyl-D-alanine ligase (EC 6.3.2.10). Genes: murF (FEM41_09485, A0A4P8YGR2)
  D-alanyl-D-alanine + UDP-N-acetyl-alpha-D-muramoyl-L-alanyl-gamma-D-glutamyl-meso-2,6-diaminopimelate + ATP = UDP-N-acetyl-alpha-D-muramoyl-L-alanyl-gamma-D-glutamyl-meso-2,6-diaminopimeloyl-D-alanyl-D-alanine + ADP + phosphate + H(+) [RHEA:28374]
Member: phospho-N-acetylmuramoyl-pentapeptide-transferase (EC 2.7.8.13). Genes: mraY (FEM41_09490, A0A4P8YIZ0)
  UDP-N-acetyl-alpha-D-muramoyl-L-alanyl-gamma-D-glutamyl-meso-2,6-diaminopimeloyl-D-alanyl-D-alanine + di-trans,octa-cis-undecaprenyl phosphate = di-trans,octa-cis-undecaprenyl diphospho-N-acetyl-alpha-D-muramoyl-L-alanyl-D-glutamyl-meso-2,6-diaminopimeloyl-D-alanyl-D-alanine + UMP [RHEA:28386]
Member: undecaprenyldiphospho-muramoylpentapeptide beta-N-acetylglucosaminyltransferase (EC 2.4.1.227). Genes: murG (FEM41_09505, A0A4P8YGT3)
  di-trans,octa-cis-undecaprenyl diphospho-N-acetyl-alpha-D-muramoyl-L-alanyl-D-glutamyl-meso-2,6-diaminopimeloyl-D-alanyl-D-alanine + UDP-N-acetyl-alpha-D-glucosamine = di-trans,octa-cis-undecaprenyl diphospho-[N-acetyl-alpha-D-glucosaminyl-(1->4)]-N-acetyl-alpha-D-muramoyl-L-alanyl-D-glutamyl-meso-2,6-diaminopimeloyl-D-alanyl-D-alanine + UDP + H(+) [RHEA:31227]
Other members. Genes: FEM41_10345 (A0A4P8YHB2), dacA (FEM41_13100, A0A4P8YIL4), ftsI (FEM41_09475, A0A4P8YIL5), ldtD (FEM41_14455, A0A4P8YJ61), mrdA (FEM41_13115, A0A4P8YLJ8), ftsI (FEM41_19690, A0A4P8YNB8), ldtB (FEM41_13985, A0A4P8YPT6), murJ (FEM41_15470, A0A4P8YQG1), dacD (FEM41_21345, A0A4P8YS92), dacC (FEM41_14060, A0A4V1G7S7), FEM41_15605 (A0A4V1G7V5), FEM41_16315 (A0A4V1G7W8)

Pathway: peptidoglycan biosynthesis (cell wall biogenesis) in Jejuibacter calystegiae.
